Organism: Oryza sativa ssp. indica
Source: MapMan bin assignment (PLAZA 5.0)

Genes assigned to this bin (2):
- OsR498G0510810400.01
- OsR498G0510811600.01

MapMan bin: Nucleotide metabolism > purines > extracellular ATP > nucleoside hydrolase (NSH3)
Identifier: 6.1.6.4
Parent bin: Nucleotide metabolism > purines > extracellular ATP
